S-adenosylmethioninamine biosynthesis in Grallaria varia

Class: Amine and polyamine biosynthesis. Proteins placed by automatic annotation (unreviewed entries).

Sub-pathway: S-adenosylmethioninamine from S-adenosyl-L-methionine
Step 1 of 1: adenosylmethionine decarboxylase (EC 4.1.1.50). Genes: Amd1 (GRAVAR_R14416, A0A7K8ZZE0)
  S-adenosyl-L-methionine + H(+) = S-adenosyl 3-(methylsulfanyl)propylamine + CO2 [RHEA:15981]
